Organism: Yoonia ponticola. Proteins placed by automatic annotation (unreviewed entries).

Member: 4-hydroxybenzoate polyprenyltransferase (EC 2.5.1.39). Genes: ubiA (FHS72_002577, A0A7W9BMA3)
  all-trans-octaprenyl diphosphate + 4-hydroxybenzoate = 4-hydroxy-3-(all-trans-octaprenyl)benzoate + diphosphate [RHEA:27782]
Member: 2-methoxy-6-polyprenyl-1,4-benzoquinol methylase (EC 2.1.1.201); demethylmenaquinone methyltransferase (EC 2.1.1.163). Genes: ubiE (FHS72_001928, A0A7W9EY22)
  a 2-methoxy-6-(all-trans-polyprenyl)benzene-1,4-diol + S-adenosyl-L-methionine = a 5-methoxy-2-methyl-3-(all-trans-polyprenyl)benzene-1,4-diol + S-adenosyl-L-homocysteine + H(+) [RHEA:28286]
  a 2-demethylmenaquinol + S-adenosyl-L-methionine = a menaquinol + S-adenosyl-L-homocysteine + H(+) [RHEA:42640]
Member: 3-demethylubiquinol 3-O-methyltransferase (EC 2.1.1.64); 2-polyprenyl-6-hydroxyphenol methylase (EC 2.1.1.222). Genes: ubiG (FHS72_000958, A0A7W9BJ97)
  a 3-demethylubiquinol + S-adenosyl-L-methionine = a ubiquinol + S-adenosyl-L-homocysteine + H(+) [RHEA:44380]
  a 3-(all-trans-polyprenyl)benzene-1,2-diol + S-adenosyl-L-methionine = a 2-methoxy-6-(all-trans-polyprenyl)phenol + S-adenosyl-L-homocysteine + H(+) [RHEA:31411]
Other members. Genes: FHS72_000237 (A0A7W9BHG3), FHS72_001927 (A0A7W9BKP0), FHS72_002965 (A0A7W9F0K7)

Pathway: ubiquinone biosynthesis (cofactor biosynthesis) in Yoonia ponticola.
